AGORA2 Bacteroides faecis ERR1204043: Pentose and glucuronate interconversions
Organism: Bacteroides faecis ERR1204043
13 reactions and 14 genes.

1. arabinose-5-phosphate isomerase, EC 5.3.1.13
   D-ribulose 5-phosphate(2-) <=> D-Arabinose 5-phosphate  (cytosol)
   Genes: ERR1204043.contigs.RAST.CDS.268

2. altronate hydrolase, EC 4.2.1.7
   D-Altronate => 2-Dehydro-3-deoxy-D-gluconate + H2O  (cytosol)
   Genes: ERR1204043.contigs.RAST.CDS.3943

3. 2-dehydro-3-deoxygluconokinase, EC 2.7.1.178, 2.7.1.45
   2-Dehydro-3-deoxy-D-gluconate + ATP => 2-Dehydro-3-deoxy-D-gluconate 6-phosphate + ADP + H+  (cytosol)
   Genes: ERR1204043.contigs.RAST.CDS.3941

4. L-arabinose isomerase, EC 5.3.1.4
   L-arabinose <=> L-Ribulose  (cytosol)
   Genes: ERR1204043.contigs.RAST.CDS.4517

5. glucuronate isomerase (D-glucuronate), EC 5.3.1.12
   D-glucuronate <=> D-Fructuronate  (cytosol)
   Genes: ERR1204043.contigs.RAST.CDS.3168

6. Mannonate oxidoreductase, EC 1.1.1.57
   D-Mannonate + NAD+ <=> D-Fructuronate + H+ + NADH  (cytosol)
   Genes: ERR1204043.contigs.RAST.CDS.725 or ERR1204043.contigs.RAST.CDS.2004

7. glucuronate isomerase (D-galacturonate), EC 5.3.1.12
   D-Galacturonate <=> D-Tagaturonate  (cytosol)
   Genes: ERR1204043.contigs.RAST.CDS.3168

8. tagaturonate reductase, EC 1.1.1.58
   D-Altronate + NAD+ <=> H+ + NADH + D-Tagaturonate  (cytosol)
   Genes: ERR1204043.contigs.RAST.CDS.3166

9. D-mannonate hydrolyase, EC 4.2.1.8
   D-Mannonate => 2-Dehydro-3-deoxy-D-gluconate + H2O  (cytosol)
   Genes: ERR1204043.contigs.RAST.CDS.724 or ERR1204043.contigs.RAST.CDS.2005

10. L-ribulose-phosphate 4-epimerase, EC 5.1.3.4
   L-Ribulose 5-phosphate <=> D-xylulose 5-phosphate(2-)  (cytosol)
   Genes: ERR1204043.contigs.RAST.CDS.4515

11. Rhamnulokinase, EC 2.7.1.5
   ATP + L-xylulose <=> ADP + H+ + L-Xylulose 1-phosphate  (cytosol)
   Genes: ERR1204043.contigs.RAST.CDS.5232

12. UDPglucoseNAD+ oxidoreductase, EC 1.1.1.22
   H2O + 2 NAD+ + UDPglucose <=> 3 H+ + 2 NADH + UDP-D-glucuronate  (cytosol)
   Genes: ERR1204043.contigs.RAST.CDS.883

13. xylose isomerase, EC 5.3.1.5
   aldehydo-D-xylose <=> D-xylulose  (cytosol)
   Genes: ERR1204043.contigs.RAST.CDS.3199